Pentose phosphate pathway in Liquorilactobacillus ghanensis DSM 18630

Class: Carbohydrate degradation. Proteins placed by automatic annotation (unreviewed entries).

Sub-pathway: D-ribose 5-phosphate from D-ribulose 5-phosphate (non-oxidative stage)
Step 1 of 1: ribose-5-phosphate isomerase (EC 5.3.1.6). Genes: rpiA (FC89_GL000777, A0A0R1VMI7)
  aldehydo-D-ribose 5-phosphate = D-ribulose 5-phosphate [RHEA:14657]

Sub-pathway: D-ribulose 5-phosphate from D-glucose 6-phosphate (oxidative stage)
Step 1 of 3: glucose-6-phosphate dehydrogenase (NADP(+)) (EC 1.1.1.49); glucose-6-phosphate dehydrogenase [NAD(P)(+)] (EC 1.1.1.363). Genes: zwf (FC89_GL000618, A0A0R1VKX1)
  D-glucose 6-phosphate + NADP(+) = 6-phospho-D-glucono-1,5-lactone + NADPH + H(+) [RHEA:15841]
Step 3 of 3: phosphogluconate dehydrogenase (NADP(+)-dependent, decarboxylating) (EC 1.1.1.44). Genes: FC89_GL000153 (A0A0R1VPK3)
  6-phospho-D-gluconate + NADP(+) = D-ribulose 5-phosphate + CO2 + NADPH [RHEA:10116]
